D-myo-inositol-5-phosphate metabolism

Organism: Trifolium pratense
Source: RedcloverCyc enzyme list, placed on PMN pathways by enzyme name (computationally predicted pathway/genome database)

Identifier: PWY-6367
Pathway class: Cyclitol Biosynthesis; Phospholipid Biosynthesis
Linked pathways: 1-phosphatidyl-1D-myo-inositol 3,5-bisphosphate -> 3-phosphoinositide biosynthesis; D-myo-inositol (1,4,5)-trisphosphate -> D-myo-inositol (1,4,5)-trisphosphate degradation -> D-myo-inositol (1,3,4)-trisphosphate biosynthesis
Evidence in the reference record: experimental
References: PMID 18774718

Summary (from the reference record of this pathway):
General Background myo-Inositol-containing phospholipids play an important role in the control of cellular functions within eukaryotic cells, being part of the intracellular signal transductions pathways from various regulators, including hormones, neurotransmitters, growth factors, and serum [PMID 164246]. When these regulators interact with their receptors in cell membranes, they induce the hydrolysis of certain phosphoinositides to produce second messenger molecules. phosphatidylinositol 5-phosphate was discovered in 1997 in mammalian fibroblasts as a source for phosphatidylinositol 4,5-bisphosphate [PMID 9367159], and is still considered the least-characterized member of the phosphoinositol family. It is believed to play a role as a regulator of membrane trafficking [PMID 18774718]. The best established pathway for the synthesis of phosphatidylinositol 5-phosphate is the dephosphorylation of 1-phosphatidyl-1D-myo-inositol 3,5-bisphosphate, catalyzed by a number of myotubularin-related phosphatases, such as MTMR3 [PMID 11676921] and MTMR14 [PMID 17008356]. Another source for the compound is the removal of the 4-phosphate group from a 1-phosphatidyl-1D-myo-inositol 4,5-bisphosphate by either of two dedicated phsphatases, encoded by TMEM55A and TMEM55B [PMID 16365287]. It has been shown that phosphatidylinositol 5-phosphate is phosphorylated to a 1-phosphatidyl-1D-myo-inositol 4,5-bisphosphate by phosphatidylinositol-5-phosphate 4-kinase, encoded by PIP4K2A [PMID 9367159]. However, the concentration of phosphatidylinositol 5-phosphate in the cell is very low (about 2% of phosphatidylinositol 4-phosphate), and thus it is unlikely that its main role is as a source of a 1-phosphatidyl-1D-myo-inositol 4,5-bisphosphate biosynthesis. However, the exact role of this compound in the cell is still unknown.

Reactions in order:
1. a 1-phosphatidyl-1D-myo-inositol 4,5-bisphosphate + H2O => a 1-phosphatidyl-1D-myo-inositol 5-phosphate + phosphate (EC 3.1.3.78; RXN-9779)
   no enzyme is linked to this step in the database
   follows step 3
2. 1-phosphatidyl-1D-myo-inositol 3,5-bisphosphate + H2O => a 1-phosphatidyl-1D-myo-inositol 5-phosphate + phosphate (EC 3.1.3.95; RXN-10958)
   enzyme: phosphatidylinositol-3,5-bisphosphate 3-phosphatase, encoded by TP57577_TGAC_V2_GENE2517
3. a 1-phosphatidyl-1D-myo-inositol 5-phosphate + ATP => a 1-phosphatidyl-1D-myo-inositol 4,5-bisphosphate + ADP + H+ (EC 2.7.1.149; 2.7.1.149-RXN)
   no enzyme is linked to this step in the database
   follows step 1
4. a 1-phosphatidyl-1D-myo-inositol 4,5-bisphosphate + H2O => a 1,2-diacyl-sn-glycerol + D-myo-inositol (1,4,5)-trisphosphate + H+ (EC 3.1.4.11; 3.1.4.11-RXN)
   enzyme: 1-phosphatidylinositol-4,5-bisphosphate phosphodiesterase, encoded by TP57577_TGAC_V2_GENE34579, TP57577_TGAC_V2_GENE34580, TP57577_TGAC_V2_GENE38391, TP57577_TGAC_V2_GENE38394, TP57577_TGAC_V2_GENE11214, TP57577_TGAC_V2_GENE38437, TP57577_TGAC_V2_GENE10766, TP57577_TGAC_V2_GENE18998, TP57577_TGAC_V2_GENE37343, TP57577_TGAC_V2_GENE16211, TP57577_TGAC_V2_GENE16213, TP57577_TGAC_V2_GENE38466

Genes (13): TP57577_TGAC_V2_GENE2517, TP57577_TGAC_V2_GENE34579, TP57577_TGAC_V2_GENE34580, TP57577_TGAC_V2_GENE38391, TP57577_TGAC_V2_GENE38394, TP57577_TGAC_V2_GENE11214, TP57577_TGAC_V2_GENE38437, TP57577_TGAC_V2_GENE10766, TP57577_TGAC_V2_GENE18998, TP57577_TGAC_V2_GENE37343, TP57577_TGAC_V2_GENE16211, TP57577_TGAC_V2_GENE16213, TP57577_TGAC_V2_GENE38466
